Amino sugar and nucleotide sugar metabolism - Faecalibacterium duncaniae A2165
KEGG pathway fpra00520
Organism: Faecalibacterium duncaniae A2165 (Prokaryotes > Bacteria > Clostridia > Faecalibacterium)
Projected from a reference pathway through KEGG orthologs, so not all of it need apply to this organism.
Class: Metabolism > Glycan biosynthesis and metabolism

UDP-MurNAc biosynthesis, Fru-6P => UDP-MurNAc (module M00995, complete in this genome)
1) D-Fructose 6-phosphate => D-Glucosamine 6-phosphate. L-Glutamine + D-Fructose 6-phosphate <=> L-Glutamate + D-Glucosamine 6-phosphate (R00768, EC 2.6.1.16). Catalysed by glutamine---fructose-6-phosphate transaminase (isomerizing): glmS (CG447_03855).
2) D-Glucosamine 6-phosphate <=> alpha-D-Glucosamine 1-phosphate. alpha-D-Glucosamine 1-phosphate <=> D-Glucosamine 6-phosphate (R02060, EC 5.4.2.10). Catalysed by phosphoglucosamine mutase: CG447_07345.
3) alpha-D-Glucosamine 1-phosphate => N-Acetyl-alpha-D-glucosamine 1-phosphate. Acetyl-CoA + alpha-D-Glucosamine 1-phosphate <=> CoA + N-Acetyl-alpha-D-glucosamine 1-phosphate (R05332, EC 2.3.1.157). Catalysed by bifunctional UDP-N-acetylglucosamine pyrophosphorylase / glucosamine-1-phosphate N-acetyltransferase: CG447_07665.
4) N-Acetyl-alpha-D-glucosamine 1-phosphate => UDP-N-acetyl-alpha-D-glucosamine. UTP + N-Acetyl-alpha-D-glucosamine 1-phosphate <=> Diphosphate + UDP-N-acetyl-alpha-D-glucosamine (R00416, EC 2.7.7.23). Catalysed by bifunctional UDP-N-acetylglucosamine pyrophosphorylase / glucosamine-1-phosphate N-acetyltransferase: CG447_07665.
5) UDP-N-acetyl-alpha-D-glucosamine => UDP-N-acetyl-3-(1-carboxyvinyl)-D-glucosamine. Phosphoenolpyruvate + UDP-N-acetyl-alpha-D-glucosamine <=> UDP-N-acetyl-3-(1-carboxyvinyl)-D-glucosamine + Orthophosphate (R00660, EC 2.5.1.7). Catalysed by UDP-N-acetylglucosamine 1-carboxyvinyltransferase: CG447_05370, CG447_14675.
6) UDP-N-acetyl-3-(1-carboxyvinyl)-D-glucosamine => UDP-N-acetylmuramate. UDP-N-acetylmuramate + NAD+ <=> UDP-N-acetyl-3-(1-carboxyvinyl)-D-glucosamine + NADH + H+ (R03191, EC 1.3.1.98). Catalysed by UDP-N-acetylmuramate dehydrogenase: CG447_01120. Alternatively: UDP-N-acetylmuramate + NADP+ <=> UDP-N-acetyl-3-(1-carboxyvinyl)-D-glucosamine + NADPH + H+ (R03192, EC 1.3.1.98). Catalysed by UDP-N-acetylmuramate dehydrogenase: CG447_01120.

UDP-Glc biosynthesis, Glc => UDP-Glc (module M00549, complete in this genome)
1) alpha-D-Glucose => alpha-D-Glucose 6-phosphate. ATP + alpha-D-Glucose <=> ADP + alpha-D-Glucose 6-phosphate (R01786, EC 2.7.1.2). Catalysed by glucokinase: CG447_10045.
2) alpha-D-Glucose 6-phosphate <=> D-Glucose 1-phosphate. D-Glucose 1-phosphate <=> alpha-D-Glucose 6-phosphate (R00959, EC 5.4.2.2). Catalysed by phosphoglucomutase: CG447_03970.
3) D-Glucose 1-phosphate <=> UDP-glucose. UTP + D-Glucose 1-phosphate <=> Diphosphate + UDP-glucose (R00289, EC 2.7.7.9). Catalysed by UTP--glucose-1-phosphate uridylyltransferase: CG447_14120.

UDP-Gal biosynthesis, Gal => UDP-Gal (module M00554, complete in this genome)
1) alpha-D-Galactose => alpha-D-Galactose 1-phosphate. ATP + alpha-D-Galactose <=> ADP + alpha-D-Galactose 1-phosphate (R01092, EC 2.7.1.6). Catalysed by galactokinase: CG447_00260, CG447_14010.
2) alpha-D-Galactose 1-phosphate <=> UDP-alpha-D-galactose. UDP-glucose + alpha-D-Galactose 1-phosphate <=> D-Glucose 1-phosphate + UDP-alpha-D-galactose (R00955, EC 2.7.7.12). Catalysed by UDPglucose--hexose-1-phosphate uridylyltransferase: galT (CG447_14005).

UDP-Galf biosynthesis, UDP-Glc => UDP-Galf (module M01004, complete in this genome)
1) UDP-glucose <=> UDP-alpha-D-galactose (R00291, EC 5.1.3.2). Catalysed by UDP-glucose 4-epimerase: galE (CG447_08800).
2) UDP-alpha-D-galactose <=> UDP-alpha-D-galactofuranose (R00505, EC 5.4.99.9). Catalysed by UDP-galactopyranose mutase: glf (CG447_14500).

Further reactions
  D-Glucosamine 6-phosphate => D-Fructose 6-phosphate. D-Glucosamine 6-phosphate + H2O <=> D-Fructose 6-phosphate + Ammonia (R00765, EC 3.5.99.6). Catalysed by glucosamine-6-phosphate deaminase: nagB (CG447_08355).
  N-Acetyl-D-mannosamine 6-phosphate <=> N-Acetyl-D-glucosamine 6-phosphate. N-Acetyl-D-glucosamine 6-phosphate <=> N-Acetyl-D-mannosamine 6-phosphate (R02087, EC 5.1.3.9). Catalysed by N-acylglucosamine-6-phosphate 2-epimerase: CG447_00790.
  N-Acetyl-D-glucosamine 6-phosphate => D-Glucosamine 6-phosphate. N-Acetyl-D-glucosamine 6-phosphate + H2O <=> D-Glucosamine 6-phosphate + Acetate (R02059, EC 3.5.1.25). Catalysed by N-acetylglucosamine-6-phosphate deacetylase: CG447_04770, nagA (CG447_08350).
  N-Acetyl-D-glucosamine => N-Acetyl-D-glucosamine 6-phosphate. Protein N(pi)-phospho-L-histidine + N-Acetyl-D-glucosamine <=> Protein histidine + N-Acetyl-D-glucosamine 6-phosphate (R05199, EC 2.7.1.193). Catalysed by sugar PTS system EIIA component: CG447_07530; N-acetylglucosamine PTS system EIICBA or EIICB component: CG447_08360.
  N-Acetylmuramate => N-Acetylmuramic acid 6-phosphate. N-Acetylmuramate + Protein N(pi)-phospho-L-histidine <=> N-Acetylmuramic acid 6-phosphate + Protein histidine (R08559, EC 2.7.1.192). Catalysed by sugar PTS system EIIA component: CG447_07530.
  alpha-D-Glucose 6-phosphate <=> beta-D-Fructose 6-phosphate (R02740, EC 5.3.1.9). Catalysed by glucose-6-phosphate isomerase: CG447_05000.
  alpha-D-Glucose 6-phosphate <=> D-Fructose 6-phosphate (R13199, EC 5.3.1.9). Catalysed by glucose-6-phosphate isomerase: CG447_05000.
  D-Glucose 1-phosphate <=> ADP-glucose. ATP + D-Glucose 1-phosphate <=> Diphosphate + ADP-glucose (R00948, EC 2.7.7.27). Catalysed by glucose-1-phosphate adenylyltransferase: glgD (CG447_07870), CG447_07875.
  D-Glucose 1-phosphate => dTDP-glucose. dTTP + D-Glucose 1-phosphate <=> Diphosphate + dTDP-glucose (R02328, EC 2.7.7.24). Catalysed by glucose-1-phosphate thymidylyltransferase: rfbA (CG447_05940).
  UDP-L-arabinose <=> UDP-L-arabinofuranose (R09009, EC 5.4.99.9). Catalysed by UDP-galactopyranose mutase: glf.
  D-Mannose => D-Mannose 6-phosphate. Protein N(pi)-phospho-L-histidine + D-Mannose <=> Protein histidine + D-Mannose 6-phosphate (R02630, EC 2.7.1.191). Catalysed by mannose PTS system EIIA component: CG447_04745, CG447_07580; mannose PTS system EIIAB component: CG447_07610; mannose PTS system EIIC component: CG447_07605.
  D-Fructose => D-Fructose 6-phosphate. ATP + D-Fructose <=> ADP + D-Fructose 6-phosphate (R00760, EC 2.7.1.4). Catalysed by fructokinase: CG447_09225, CG447_11010.
  D-Glucose => alpha-D-Glucose 6-phosphate. Protein N(pi)-phospho-L-histidine + D-Glucose <=> Protein histidine + alpha-D-Glucose 6-phosphate (R02738, EC 2.7.1.199). Catalysed by sugar PTS system EIIA component: CG447_07530; maltose/glucose PTS system EIICB component: CG447_09070.

Modules complete in this genome
  UDP-Glc biosynthesis, Glc => UDP-Glc (M00549)
  UDP-Gal biosynthesis, Gal => UDP-Gal (M00554)
  UDP-GlcNAc biosynthesis, prokaryotes, Fru-6P => UDP-GlcNAc (M00909)
  UDP-MurNAc biosynthesis, Fru-6P => UDP-MurNAc (M00995)
  UDP-Galf biosynthesis, UDP-Glc => UDP-Galf (M01004)
